MapMan bin: Protein biosynthesis > translation initiation > mRNA loading > mRNA poly-A-tail binding factor (PABP)
Species: Chara braunii
Database: MapMan bin assignment (PLAZA 5.0)
Identifier: 17.4.2.5
Parent bin: Protein biosynthesis > translation initiation > mRNA loading

Genes assigned to this bin (2):
- CBR_g53742
- CBR_g40452
